Phosphatidylglycerol biosynthesis in Anaerococcus tetradius

Class: Phospholipid metabolism. Proteins placed by automatic annotation (unreviewed entries).

Sub-pathway: phosphatidylglycerol from CDP-diacylglycerol
Step 1 of 2: CDP-diacylglycerol--glycerol-3-phosphate 1-phosphatidyltransferase (EC 2.7.8.5). Genes: HMPREF3200_01824 (A0A133KA66)
  a CDP-1,2-diacyl-sn-glycerol + sn-glycerol 3-phosphate = a 1,2-diacyl-sn-glycero-3-phospho-(1'-sn-glycero-3'-phosphate) + CMP + H(+) [RHEA:12593]
